MapMan bin: Cytoskeleton organisation > cytoskeleton-plasma membrane-cell wall interface > microtubule - plasma membrane linkage regulator (IQD13)
Species: Cenchrus purpureus
Database: MapMan bin assignment (PLAZA 5.0)
Identifier: 20.6.2
Parent bin: Cytoskeleton organisation > cytoskeleton-plasma membrane-cell wall interface

Genes assigned to this bin (2):
- GWHGAORA030597
- GWHGAORA045805
